Menaquinone biosynthesis in Pseudooceanicola batsensis HTCC2597

Class: Quinol/quinone metabolism. Proteins placed by automatic annotation (unreviewed entries).

Sub-pathway: menaquinol from 1,4-dihydroxy-2-naphthoate
Step 2 of 2: demethylmenaquinone methyltransferase (EC 2.1.1.163); 2-methoxy-6-polyprenyl-1,4-benzoquinol methylase (EC 2.1.1.201). Genes: ubiE (OB2597_12918, A3TY12)
  a 2-demethylmenaquinol + S-adenosyl-L-methionine = a menaquinol + S-adenosyl-L-homocysteine + H(+) [RHEA:42640]
  a 2-methoxy-6-(all-trans-polyprenyl)benzene-1,4-diol + S-adenosyl-L-methionine = a 5-methoxy-2-methyl-3-(all-trans-polyprenyl)benzene-1,4-diol + S-adenosyl-L-homocysteine + H(+) [RHEA:28286]
